Organism: Lotus japonicus
Source: MapMan bin assignment (MapMan store resource 543)

Substate (2):
lotjagi4g1v0038600, lotjagi6g1v0350200

Subgroup 2 (1):
lotjagi3g1v0081600

Subgroup 3 (2):
lotjagi1g1v0768100, lotjagi5g1v0263700

Substate (11):
lotjagi3g1v0061100, lotjagi3g1v0493900, lotjagi3g1v0007000, lotjagi3g1v0067000, lotjagi3g1v0493800_lc, lotjagi3g1v0390200, lotjagi2g1v0373000, lotjagi1g1v0789100, lotjagi3g1v0519000, lotjagi3g1v0006900, lotjagi3g1v0148700

Substate (1):
lotjagi1g1v0678600

Substate (2):
lotjagi4g1v0225900, lotjagi2g1v0408600

Substate (2):
lotjagi3g1v0525300, lotjagi2g1v0017600

Subgroup 8 (5):
lotjagi1g1v0059200, lotjagi1g1v0647800, lotjagi1g1v0730300, lotjagi5g1v0163500, lotjagi6g1v0067400

Subgroup 9 (5):
lotjagi1g1v0011800, lotjagi1g1v0158600, lotjagi1g1v0268000, lotjagi6g1v0082800, lotjagi6g1v0138400

Subgroup 10 (4):
lotjagi2g1v0408200, lotjagi4g1v0095700, lotjagi5g1v0051900, lotjagi5g1v0323300

Subgroup 11 (2):
lotjagi2g1v0407300, lotjagi4g1v0096900

MapMan bin: Protein homeostasis > ubiquitin-proteasome system > ubiquitin-fold protein conjugation > Cullin-based ubiquitylation complexes > CUL3-BTB E3 ubiquitin ligase complexes > BTB/POZ substrate adaptor activities
Identifier: 19.2.2.8.2.2
Parent bin: Protein homeostasis > ubiquitin-proteasome system > ubiquitin-fold protein conjugation > Cullin-based ubiquitylation complexes > CUL3-BTB E3 ubiquitin ligase complexes
Child terms with annotated genes: Protein homeostasis > ubiquitin-proteasome system > ubiquitin-fold protein conjugation > Cullin-based ubiquitylation complexes > CUL3-BTB E3 ubiquitin ligase complexes > BTB/POZ substrate adaptor activities > substate adaptor (NPH3) (2); Protein homeostasis > ubiquitin-proteasome system > ubiquitin-fold protein conjugation > Cullin-based ubiquitylation complexes > CUL3-BTB E3 ubiquitin ligase complexes > BTB/POZ substrate adaptor activities > substrate adaptor (DOT3) (1); Protein homeostasis > ubiquitin-proteasome system > ubiquitin-fold protein conjugation > Cullin-based ubiquitylation complexes > CUL3-BTB E3 ubiquitin ligase complexes > BTB/POZ substrate adaptor activities > substrate adaptor (SETH6) (2); Protein homeostasis > ubiquitin-proteasome system > ubiquitin-fold protein conjugation > Cullin-based ubiquitylation complexes > CUL3-BTB E3 ubiquitin ligase complexes > BTB/POZ substrate adaptor activities > substate adaptor (LRB) (11); Protein homeostasis > ubiquitin-proteasome system > ubiquitin-fold protein conjugation > Cullin-based ubiquitylation complexes > CUL3-BTB E3 ubiquitin ligase complexes > BTB/POZ substrate adaptor activities > substate adaptor (FBL) (1); Protein homeostasis > ubiquitin-proteasome system > ubiquitin-fold protein conjugation > Cullin-based ubiquitylation complexes > CUL3-BTB E3 ubiquitin ligase complexes > BTB/POZ substrate adaptor activities > substate adaptor (BT) (2); Protein homeostasis > ubiquitin-proteasome system > ubiquitin-fold protein conjugation > Cullin-based ubiquitylation complexes > CUL3-BTB E3 ubiquitin ligase complexes > BTB/POZ substrate adaptor activities > substate adaptor (BPH1) (2); Protein homeostasis > ubiquitin-proteasome system > ubiquitin-fold protein conjugation > Cullin-based ubiquitylation complexes > CUL3-BTB E3 ubiquitin ligase complexes > BTB/POZ substrate adaptor activities > substrate adaptor (BPM) (5); Protein homeostasis > ubiquitin-proteasome system > ubiquitin-fold protein conjugation > Cullin-based ubiquitylation complexes > CUL3-BTB E3 ubiquitin ligase complexes > BTB/POZ substrate adaptor activities > substrate adaptor (AHT) (5); Protein homeostasis > ubiquitin-proteasome system > ubiquitin-fold protein conjugation > Cullin-based ubiquitylation complexes > CUL3-BTB E3 ubiquitin ligase complexes > BTB/POZ substrate adaptor activities > substrate adaptor (NPY) (4); Protein homeostasis > ubiquitin-proteasome system > ubiquitin-fold protein conjugation > Cullin-based ubiquitylation complexes > CUL3-BTB E3 ubiquitin ligase complexes > BTB/POZ substrate adaptor activities > substrate adaptor (NCL/NCH) (2)
